# Protein modification > phosphorylation > TKL protein kinase superfamily > MLK protein kinase families > protein kinase (MLK-I)

Organism: Arabidopsis thaliana
Source: MapMan bin assignment (MapMan store resource 532)

Genes assigned to this bin (3):
- AT1G01450 (Protein kinase superfamily protein)
- AT5G41730 (Protein kinase family protein)
- AT1G64300 (Protein kinase family protein)

Identifier: 18.4.1.31.1
Parent bin: Protein modification > phosphorylation > TKL protein kinase superfamily > MLK protein kinase families
